# F511_30388 targets

Organism: Dorcoceras hygrometricum
Source: PlantRegMap
Method: promoter motif matches that lie in conserved elements or pass the FunTFBS conservation filter

Targets with a functional binding site (FunTFBS) (45):
F511_00861, F511_01137, F511_01344, F511_01554, F511_02298, F511_02568, F511_03817, F511_04053, F511_04140, F511_05063, F511_05901, F511_06347, F511_06409, F511_06634, F511_07376, F511_07861, F511_10673, F511_11030, F511_11347, F511_11650, F511_12429, F511_12686, F511_14754, F511_20073, F511_20208,
F511_22066, F511_23251, F511_24481, F511_24598, F511_24642, F511_24736, F511_25431, F511_27150, F511_27198, F511_28313, F511_29349, F511_32068, F511_33663, F511_34410, F511_35115, F511_36023, F511_37366, F511_39784, F511_40000, F511_40647

Targets with a motif in a conserved element (81):
F511_22641, F511_02618, F511_23537, F511_10640, F511_16148, F511_11874, F511_17548, F511_13943, F511_15389, F511_26445, F511_29472, F511_22060, F511_32892, F511_08764, F511_22153, F511_10928, F511_10526, F511_07625, F511_16856, F511_39782, F511_30428, F511_29276, F511_00321, F511_02928, F511_04597,
F511_05994, F511_38586, F511_05715, F511_14790, F511_24392, F511_17744, F511_02151, F511_24899, F511_01384, F511_35496, F511_20807, F511_04557, F511_25011, F511_24380, F511_04786, F511_37605, F511_00368, F511_10923, F511_09695, F511_00246, F511_13634, F511_33303, F511_18965, F511_02379, F511_25142,
F511_40237, F511_08374, F511_35985, F511_13030, F511_36114, F511_38163, F511_34211, F511_42816, F511_29218, F511_24433, F511_18405, F511_14392, F511_08562, F511_03682, F511_06847, F511_30080, F511_19556, F511_00624, F511_26119, F511_07406, F511_09314, F511_07698, F511_12882, F511_28878, F511_00393,
F511_23425, F511_06648, F511_22726, F511_35616, F511_21092, F511_10926
